GMP biosynthesis in Mucinivorans hirudinis

Class: Purine metabolism. Proteins placed by automatic annotation (unreviewed entries).

Sub-pathway: GMP from XMP (L-Gln route)
Step 1 of 1: GMP synthase (glutamine-hydrolyzing) (EC 6.3.5.2). Genes: guaA (BN938_2033, A0A060R942)
  XMP + L-glutamine + ATP + H2O = GMP + L-glutamate + AMP + diphosphate + 2 H(+) [RHEA:11680]
